DUMP biosynthesis in Bacteroides muris (ex Afrizal et al. 2022)

Class: Pyrimidine metabolism. Proteins placed by automatic annotation (unreviewed entries).

Sub-pathway: dUMP from dCTP (dUTP route)
Step 2 of 2: dUTP diphosphatase (EC 3.6.1.23). Genes: dut (E5355_01540, A0A4S2B5L3)
  dUTP + H2O = dUMP + diphosphate + H(+) [RHEA:10248]
